Transport, Outer Membrane Porin in Vibrio natriegens NBRC 15636 = ATCC 14048 = DSM 759 (part 2 of 2)
Subsystem of model_violacein_fad (27410/group-assignment-2021-group_1_vibrio_natriegens_2021), a genome-scale metabolic model of Vibrio natriegens NBRC 15636 = ATCC 14048 = DSM 759. It holds 232 reactions and 11 genes.
The model file names no subsystems; reactions are grouped by the subsystem or pathway that their identifiers have in BiGG, VMH, KEGG or MetaCyc, so a group may be only a fragment of its pathway.

reaction | equation | compartment | EC | gene rule | PMID
GLNtex: L-glutamine transport via diffusion (extracellular to periplasm) | L-Glutamine [extracellular space] <=> L-Glutamine [periplasm] | several | - | WP_020333911.1 or WP_020335310.1 | -
GLUtex: L-glutamate transport via diffusion (extracellular to periplasm) | L-Glutamate [extracellular space] <=> L-Glutamate [periplasm] | several | - | WP_020333911.1 or WP_020335310.1 | -
GLYALDtex: Glyceraldehyde transport via diffusion (extracellular to periplasm) | D-Glyceraldehyde [extracellular space] <=> D-Glyceraldehyde [periplasm] | several | - | WP_020333911.1 or WP_020335310.1 | -
GLYBtex: Glycine betaine transport via diffusion (extracellular to periplasm) | Glycine betaine [extracellular space] <=> Glycine betaine [periplasm] | several | - | WP_020333911.1 or WP_020335310.1 | -
GLYC2Ptex: Glycerol-2-phosphate transport via diffusion (extracellular to periplasm) | Glycerol 2-phosphate [extracellular space] <=> Glycerol 2-phosphate [periplasm] | several | - | WP_020333911.1 or WP_020335310.1 | -
GLYC3Ptex: Glycerol-3-phosphate transport via diffusion (extracellular to periplasm) | Glycerol 3-phosphate [extracellular space] <=> Glycerol 3-phosphate [periplasm] | several | - | WP_020333911.1 or WP_020335310.1 | -
GLYCAtex: D-glycerate transport via diffusion (extracellular to periplasm) | (R)-Glycerate [extracellular space] <=> (R)-Glycerate [periplasm] | several | - | WP_020333911.1 or WP_020335310.1 | -
GLYCLTtex: Glycolate transport via diffusion (extracellular to periplasm) | Glycolate [extracellular space] <=> Glycolate [periplasm] | several | - | WP_020333911.1 or WP_020335310.1 | -
GLYCtex: Glycerol transport via diffusion (extracellular to periplasm) | Glycerol [extracellular space] <=> Glycerol [periplasm] | several | - | WP_014231597.1 or WP_020333911.1 or WP_020335310.1 or WP_020335677.1 | -
GLYtex: Glycine transport via diffusion (extracellular to periplasm) | Glycine [extracellular space] <=> Glycine [periplasm] | several | - | WP_020333911.1 or WP_020335310.1 | -
GMPtex: GMP transport via diffusion (extracellular to periplasm) | GMP [extracellular space] <=> GMP [periplasm] | several | - | WP_020333911.1 or WP_020335310.1 | -
GSNtex: Guanosine transport via diffusion (extracellular to periplasm) | Guanosine [extracellular space] <=> Guanosine [periplasm] | several | - | WP_020333911.1 or WP_020335310.1 | -
GTHRDtex: Glutathione transport via diffusion (extracellular to periplasm) | Reduced glutathione [extracellular space] <=> Reduced glutathione [periplasm] | several | - | WP_020333911.1 or WP_020335310.1 | -
H2O2tex: Hydrogen peroxide transport via diffusion (external) | Hydrogen peroxide [extracellular space] <=> Hydrogen peroxide [periplasm] | several | - | WP_020333911.1 or WP_020335310.1 | -
H2Otex: H2O transport via diffusion (extracellular to periplasm) | H2O [extracellular space] <=> H2O [periplasm] | several | - | WP_014231597.1 or WP_014233587.1 or WP_014233806.1 or WP_020333911.1 or WP_020335310.1 or WP_020335677.1 (can also be spontaneous) | -
H2Stex: H2s transport via diffusion (extracellular to periplasm) | Hydrogen sulfide [extracellular space] <=> Hydrogen sulfide [periplasm] | several | - | WP_020333911.1 or WP_020335310.1 | -
H2tex: Hydrogen transport via diffusion (extracellular to periplasm) | H2 [extracellular space] <=> H2 [periplasm] | several | - | WP_014231597.1 or WP_020333911.1 or WP_020335310.1 or WP_020335677.1 | -
HCINNMtex: 3-hydroxycinnamic acid transport via diffusion (extracellular to periplasm) | 3-hydroxycinnamic acid [extracellular space] <=> 3-hydroxycinnamic acid [periplasm] | several | - | WP_020333911.1 or WP_020335310.1 | -
HG2tex: Mercury (Hg+2) transport via diffusion (extracellular to periplasm) | Hg2+ [extracellular space] <=> Hg2+ [periplasm] | several | - | WP_020333911.1 or WP_020335310.1 | -
HIStex: L-histidine transport via diffusion (extracellular to periplasm) | L-Histidine [extracellular space] <=> L-Histidine [periplasm] | several | - | WP_020333911.1 or WP_020335310.1 | -
HOMtex: L-homoserine transport via diffusion (extracellular to periplasm) | L-Homoserine [extracellular space] <=> L-Homoserine [periplasm] | several | - | WP_020333911.1 or WP_020335310.1 | -
HPPPNtex: 3-(3-hydroxyphenyl)propionate transport via diffusion (extracellular to periplasm) | 3-(3-hydroxy-phenyl)propionate [extracellular space] <=> 3-(3-hydroxy-phenyl)propionate [periplasm] | several | - | WP_020333911.1 or WP_020335310.1 | -
Htex: Proton transport via diffusion (extracellular to periplasm) | H+ [extracellular space] <=> H+ [periplasm] | several | - | WP_014231597.1 or WP_020333911.1 or WP_020335310.1 or WP_020335677.1 | -
HXAtex: Hexanoate transport via diffusion (extracellular to periplasm) | Hexanoate (n-C6:0) [extracellular space] <=> Hexanoate (n-C6:0) [periplasm] | several | - | WP_020333911.1 or WP_020335310.1 | -
HYXNtex: Hypoxanthine transport via diffusion (extracellular to periplasm) | Hypoxanthine [extracellular space] <=> Hypoxanthine [periplasm] | several | - | WP_014231597.1 or WP_020333911.1 or WP_020335310.1 or WP_020335677.1 | -
ICITtex: Citrate transport via diffusion extracellular to periplasm | Isocitrate [extracellular space] <=> Isocitrate [periplasm] | several | - | WP_020333911.1 or WP_020335310.1 | -
IDONtex: L-idonate transport via diffusion (extracellular to periplasm) | L-Idonate [extracellular space] <=> L-Idonate [periplasm] | several | - | WP_020333911.1 or WP_020335310.1 | -
ILEtex: L-isoleucine transport via diffusion (extracellular to periplasm) | L-Isoleucine [extracellular space] <=> L-Isoleucine [periplasm] | several | - | WP_014231597.1 or WP_020333911.1 or WP_020335310.1 or WP_020335677.1 | -
IMPtex: IMP transport via diffusion (extracellular to periplasm) | IMP [extracellular space] <=> IMP [periplasm] | several | - | WP_020333911.1 or WP_020335310.1 | -
INDOLEtex: Indole transport via diffusion (extracellular to periplasm) | Indole [extracellular space] <=> Indole [periplasm] | several | - | WP_020333911.1 or WP_020335310.1 | -
INSTtex: Inositol transport via diffusion (extracellular to periplasm) | Myo-Inositol [extracellular space] <=> Myo-Inositol [periplasm] | several | - | WP_020333911.1 or WP_020335310.1 | -
ISETACtex: Isethionate transport via diffusion (extracellular to periplasm) | Isethionic acid [extracellular space] <=> Isethionic acid [periplasm] | several | - | WP_014231597.1 or WP_020333911.1 or WP_020335310.1 or WP_020335677.1 | -
Ktex: Potassium transport via diffusion (extracellular to periplasm) | Potassium [extracellular space] <=> Potassium [periplasm] | several | - | WP_014231597.1 or WP_020333911.1 or WP_020335310.1 or WP_020335677.1 | -
LALADGLUtex: L-alanyl-D-glutamate transport via diffusion (extracellular to periplasm) | L-alanine-D-glutamate [extracellular space] <=> L-alanine-D-glutamate [periplasm] | several | - | WP_020333911.1 or WP_020335310.1 | -
LALALGLUtex: L-alanyl-L-glutamate transport via diffusion (extracellular to periplasm) | L-alanine-L-glutamate [extracellular space] <=> L-alanine-L-glutamate [periplasm] | several | - | WP_020333911.1 or WP_020335310.1 | -
LCTStex: Lactose transport via diffusion (extracellular to periplasm) | Lactose [extracellular space] <=> Lactose [periplasm] | several | - | WP_020333911.1 or WP_020335310.1 | -
LEUtex: L-leucine transport via diffusion (extracellular to periplasm) | L-Leucine [extracellular space] <=> L-Leucine [periplasm] | several | - | WP_014231597.1 or WP_020333911.1 or WP_020335310.1 or WP_020335677.1 | -
L_LACtex: L-lactate transport via diffusion (extracellular to periplasm) | L-Lactate [extracellular space] <=> L-Lactate [periplasm] | several | - | WP_020333911.1 or WP_020335310.1 | -
LYStex: L-lysine transport via diffusion (extracellular to periplasm) | L-Lysine [extracellular space] <=> L-Lysine [periplasm] | several | - | WP_014231597.1 or WP_020333911.1 or WP_020335310.1 or WP_020335677.1 | -
LYXtex: L-Lyxose transport via diffusion (extracellular to periplasm) | L-Lyxose [extracellular space] <=> L-Lyxose [periplasm] | several | - | WP_020333911.1 or WP_020335310.1 | -
MALtex: Malate transport via diffusion (extracellular to periplasm) | L-Malate [extracellular space] <=> L-Malate [periplasm] | several | - | WP_020333911.1 or WP_020335310.1 | -
MANGLYCtex: 2-O-alpha-mannosyl-D-glycerate transport via diffusion (extracellular to periplasm) | 2(alpha-D-Mannosyl)-D-glycerate [extracellular space] <=> 2(alpha-D-Mannosyl)-D-glycerate [periplasm] | several | - | WP_020333911.1 or WP_020335310.1 | -
MANtex: D-mannose transport via diffusion (extracellular to periplasm) | D-Mannose [extracellular space] <=> D-Mannose [periplasm] | several | - | WP_020333911.1 or WP_020335310.1 | -
MELIBtex: Melibiose transport via diffusion (extracellular to periplasm) | Melibiose [extracellular space] <=> Melibiose [periplasm] | several | - | WP_020333911.1 or WP_020335310.1 | -
MEOHtex: Methanol transport via diffusion (extracellular to periplasm) | Methanol [extracellular space] <=> Methanol [periplasm] | several | - | WP_014231597.1 or WP_020333911.1 or WP_020335310.1 or WP_020335677.1 | -
METtex: L-methionine transport via diffusion (extracellular to periplasm) | L-Methionine [extracellular space] <=> L-Methionine [periplasm] | several | - | WP_020333911.1 or WP_020335310.1 | -
MG2tex: Magnesium (Mg+2) transport via diffusion (extracellular to periplasm) | Magnesium [extracellular space] <=> Magnesium [periplasm] | several | - | WP_014231597.1 or WP_020333911.1 or WP_020335310.1 or WP_020335677.1 | -
MINCYCtex: Minocycline transport via diffusion (extracellular to periplasm) | Minocycline [extracellular space] <=> Minocycline [periplasm] | several | - | WP_020333911.1 or WP_020335310.1 | -
MNLtex: Mannitol transport via diffusion (extracellular to periplasm) | D-Mannitol [extracellular space] <=> D-Mannitol [periplasm] | several | - | WP_020333911.1 or WP_020335310.1 | -
MNtex: Manganese (Mn+2) transport via diffusion (extracellular to periplasm) | Mn2+ [extracellular space] <=> Mn2+ [periplasm] | several | - | WP_014231597.1 or WP_020333911.1 or WP_020335310.1 or WP_020335677.1 | -
MOBDtex: Molybdate transport via diffusion (extracellular to periplasm) | Molybdate [extracellular space] <=> Molybdate [periplasm] | several | - | WP_014231597.1 or WP_020333911.1 or WP_020335310.1 or WP_020335677.1 | -
MSO3tex: Methanesulfonate transport via diffusion (extracellular to periplasm) | Methanesulfonate [extracellular space] <=> Methanesulfonate [periplasm] | several | - | WP_014231597.1 or WP_020333911.1 or WP_020335310.1 or WP_020335677.1 | -
N2Otex: Nitrious oxide transport via diffusion (extracellular to periplasm) | Nitrous oxide [extracellular space] <=> Nitrous oxide [periplasm] | several | - | WP_020333911.1 or WP_020335310.1 | -
NACtex: Nicotinic acid transport via diffusion (extracellular to periplasm) | Nicotinate [extracellular space] <=> Nicotinate [periplasm] | several | - | WP_020333911.1 or WP_020335310.1 | -
NAtex: Sodium transport via diffusion (extracellular to periplasm) | Sodium [extracellular space] <=> Sodium [periplasm] | several | - | WP_014231597.1 or WP_020333911.1 or WP_020335310.1 or WP_020335677.1 | -
NH4tex: Ammonia transport via diffusion (extracellular to periplasm) | Ammonium [extracellular space] <=> Ammonium [periplasm] | several | - | WP_014231597.1 or WP_020333911.1 or WP_020335310.1 or WP_020335677.1 (can also be spontaneous) | -
NI2tex: Nickel transport via diffusion (extracellular to periplasm) | Nickel [extracellular space] <=> Nickel [periplasm] | several | - | WP_014231597.1 or WP_020333911.1 or WP_020335310.1 or WP_020335677.1 | -
NMNtex: NMN transport via diffusion (extracellular to periplasm) | NMN [extracellular space] <=> NMN [periplasm] | several | - | WP_020333911.1 or WP_020335310.1 | -
NO2tex: Nitrite transport via diffusion (extracellular to periplasm) | Nitrite [extracellular space] <=> Nitrite [periplasm] | several | - | WP_014231597.1 or WP_020333911.1 or WP_020335310.1 or WP_020335677.1 | -
NO3tex: Nitrate transport via diffusion (extracellular to periplasm) | Nitrate [extracellular space] <=> Nitrate [periplasm] | several | - | WP_014231597.1 or WP_020333911.1 or WP_020335310.1 or WP_020335677.1 | -
NOtex: Nitric oxide transport via diffusion (extracellular to periplasm) | Nitric oxide [extracellular space] <=> Nitric oxide [periplasm] | several | - | WP_020333911.1 or WP_020335310.1 | -
O2tex: Oxygen transport via diffusion (extracellular to periplasm) | O2 [extracellular space] <=> O2 [periplasm] | several | - | WP_020333911.1 or WP_020335310.1 | -
OCTAtex: Octanoate transport via diffusion (extracellular to periplasm) | Octanoate (n-C8:0) [extracellular space] <=> Octanoate (n-C8:0) [periplasm] | several | - | WP_020333911.1 or WP_020335310.1 | -
ORNtex: Ornithine transport via diffusion (extracellular to periplasm) | Ornithine [extracellular space] <=> Ornithine [periplasm] | several | - | WP_020333911.1 or WP_020335310.1 | -
PACALDtex: Phenethylacetaldehyde transport via diffusion (extracellular to periplasm) | Phenylacetaldehyde [extracellular space] <=> Phenylacetaldehyde [periplasm] | several | - | WP_020333911.1 or WP_020335310.1 | -
PHEtex: L-phenylalanine transport via diffusion (extracellular to periplasm) | L-Phenylalanine [extracellular space] <=> L-Phenylalanine [periplasm] | several | - | WP_020333911.1 or WP_020335310.1 | -
PItex: Phosphate transport via diffusion (extracellular to periplasm) | Phosphate [extracellular space] <=> Phosphate [periplasm] | several | - | WP_014231597.1 or WP_020333911.1 or WP_020335310.1 or WP_020335677.1 | -
PNTOtex: Pantothenate transport via diffusion (extracellular to periplasm) | (R)-Pantothenate [extracellular space] <=> (R)-Pantothenate [periplasm] | several | - | WP_020333911.1 or WP_020335310.1 | -
PPALtex: Propanal transport via diffusion (extracellular to periplasm) | Propanal [extracellular space] <=> Propanal [periplasm] | several | - | WP_020333911.1 or WP_020335310.1 | -
PPAtex: Propionate transport via diffusion | Propionate (n-C3:0) [extracellular space] <=> Propionate (n-C3:0) [periplasm] | several | - | WP_014231597.1 or WP_020333911.1 or WP_020335310.1 or WP_020335677.1 | -
PPPNtex: 3-phenylpropionate transport via diffusion (extracellular to periplasm) | Phenylpropanoate [extracellular space] <=> Phenylpropanoate [periplasm] | several | - | WP_020333911.1 or WP_020335310.1 | -
PROGLYtex: L-Prolinylglycine transport via diffusion (extracellular to periplasm) | L-Prolinylglycine [extracellular space] <=> L-Prolinylglycine [periplasm] | several | - | WP_020333911.1 or WP_020335310.1 | -
PROtex: L-proline transport via diffusion (extracellular to periplasm) | L-Proline [extracellular space] <=> L-Proline [periplasm] | several | - | WP_020333911.1 or WP_020335310.1 | -
PTRCtex: Putrescine transport via diffusion (extracellular to periplasm) | Putrescine [extracellular space] <=> Putrescine [periplasm] | several | - | WP_020333911.1 or WP_020335310.1 | -
PYDAMtex: Pyridoxamine transport via diffusion (extracellular) | Pyridoxamine [extracellular space] <=> Pyridoxamine [periplasm] | several | - | WP_020333911.1 or WP_020335310.1 | -
PYRtex: Pyruvate transport via diffusion (extracellular to periplasm) | Pyruvate [extracellular space] <=> Pyruvate [periplasm] | several | - | WP_014231597.1 or WP_020333911.1 or WP_020335310.1 or WP_020335677.1 | -
QUIN2tex: Quinate transport via diffusion (extracellular to periplasm) | Quinate [extracellular space] <=> Quinate [periplasm] | several | - | WP_020333911.1 or WP_020335310.1 | -
RIBtex: Ribose transport via diffusion (extracellular to periplasm) | D-Ribose [extracellular space] <=> D-Ribose [periplasm] | several | - | WP_020333911.1 or WP_020335310.1 | -
SALCNtex: Salicin transport transport via diffusion extracellular to periplasm | Salicin [extracellular space] <=> Salicin [periplasm] | several | - | WP_020333911.1 or WP_020334970.1 or WP_020335310.1 | -
SBTtex: D-sorbitol transport via diffusion (extracellular to periplasm) | D-Sorbitol [extracellular space] <=> D-Sorbitol [periplasm] | several | - | WP_020333911.1 or WP_020335310.1 | -
SERtex: L-serine transport via diffusion (extracellular to periplasm) | L-Serine [extracellular space] <=> L-Serine [periplasm] | several | - | WP_020333911.1 or WP_020335310.1 | -
SKMtex: Shikimate transport via diffusion (extracellular to periplasm) | Shikimate [extracellular space] <=> Shikimate [periplasm] | several | - | WP_020333911.1 or WP_020335310.1 | -
SO3tex: Sulfite transport via diffusion (extracellular to periplasm) | Sulfite [extracellular space] <=> Sulfite [periplasm] | several | - | WP_014231597.1 or WP_020333911.1 or WP_020335310.1 or WP_020335677.1 | -
SO4tex: Sulfate transport via diffusion (extracellular to periplasm) | Sulfate [extracellular space] <=> Sulfate [periplasm] | several | - | WP_014231597.1 or WP_020333911.1 or WP_020335310.1 or WP_020335677.1 | -
SPMDtex: Spermidine transport via diffusion (extracellular to periplasm) | Spermidine [extracellular space] <=> Spermidine [periplasm] | several | - | WP_020333911.1 or WP_020335310.1 | -
SUCCtex: Succinate transport via diffusion (extracellular to periplasm) | Succinate [extracellular space] <=> Succinate [periplasm] | several | - | WP_020333911.1 or WP_020335310.1 | -
SUCRtex: Sucrose transport transport via diffusion (extracellular to periplasm) | Sucrose [extracellular space] <=> Sucrose [periplasm] | several | - | WP_020333911.1 or WP_020334411.1 or WP_020335310.1 | -
SUCtpp: Sucrose transport via permease | Sucrose [periplasm] => Sucrose [cytosol] | several | - | WP_020334143.1 | -
TARTRDtex: D-tartrate transport via diffusion (extracellular to periplasm) | D-tartrate [extracellular space] <=> D-tartrate [periplasm] | several | - | WP_020333911.1 or WP_020335310.1 | -
TARTRtex: Tartrate transport via diffusion (extracellular to periplasm) | L-tartrate [extracellular space] <=> L-tartrate [periplasm] | several | - | WP_020333911.1 or WP_020335310.1 | -
TAURtex: Taurine transport via diffusion (extracellular to periplasm) | Taurine [extracellular space] <=> Taurine [periplasm] | several | - | WP_014231597.1 or WP_020333911.1 or WP_020335310.1 or WP_020335677.1 | -
TCYNTtex: Thiocyanate transport via diffusion (extracellular to periplasm) | Thiocyanate [extracellular space] <=> Thiocyanate [periplasm] | several | - | WP_020333911.1 or WP_020335310.1 | -
TETtex: Tetrathionate transport via diffusion extracellular to periplasm | Tetrathionate [extracellular space] <=> Tetrathionate [periplasm] | several | - | WP_020333911.1 or WP_020335310.1 | -
THMDtex: Thymidine transport via diffusion (extracellular to periplasm) | Thymidine [extracellular space] <=> Thymidine [periplasm] | several | - | WP_020333911.1 or WP_020335310.1 | -
THMtex: Thiamine transport via diffusion (extracellular to periplasm) | Thiamin [extracellular space] <=> Thiamin [periplasm] | several | - | WP_020333911.1 or WP_020335310.1 | -
THRtex: L-threonine transport via diffusion (extracellular to periplasm) | L-Threonine [extracellular space] <=> L-Threonine [periplasm] | several | - | WP_020333911.1 or WP_020335310.1 | -
TMAOtex: Trimethylamine N-oxide transport via diffusion (extracellular to periplasm) | Trimethylamine N-oxide [extracellular space] <=> Trimethylamine N-oxide [periplasm] | several | - | WP_020333911.1 or WP_020335310.1 | -
TMAtex: Trimethylamine transport via diffusion (extracellular to periplasm) | Trimethylamine [extracellular space] <=> Trimethylamine [periplasm] | several | - | WP_020333911.1 or WP_020335310.1 | -
TREtex: Trehalose transport via diffusion (extracellular to periplasm) | Trehalose [extracellular space] <=> Trehalose [periplasm] | several | - | WP_020333911.1 or WP_020335310.1 | -
TRPtex: L-tryptophan transport via diffusion (extracellular to periplasm) | L-Tryptophan [extracellular space] <=> L-Tryptophan [periplasm] | several | - | WP_020333911.1 or WP_020335310.1 | -
TSULtex: Thiosulfate transport via diffusion (extracellular to periplasm) | Thiosulfate [extracellular space] <=> Thiosulfate [periplasm] | several | - | WP_014231597.1 or WP_020333911.1 or WP_020335310.1 or WP_020335677.1 | -
TTRCYCtex: Tetracycline transport via diffusion (extracellular to periplasm) | Tetracycline [extracellular space] <=> Tetracycline [periplasm] | several | - | WP_020333911.1 or WP_020335310.1 | -
TYRtex: L-tyrosine transport via diffusion (extracellular to periplasm) | L-Tyrosine [extracellular space] <=> L-Tyrosine [periplasm] | several | - | WP_020333911.1 or WP_020335310.1 | -
UACGAMtex: UDP-N-acetyl-D-glucosamine transport via diffusion (extracellular to periplasm) | UDP-N-acetyl-D-glucosamine [extracellular space] <=> UDP-N-acetyl-D-glucosamine [periplasm] | several | - | WP_020333911.1 or WP_020335310.1 | -
UDPACGALtex: UDP-N-acetyl-D-galactosamine transport via diffusion (extracellular to periplasm) | UDP-N-acetyl-D-galactosamine [extracellular space] <=> UDP-N-acetyl-D-galactosamine [periplasm] | several | - | WP_020333911.1 or WP_020335310.1 | -
UDPGALtex: UDPgalactose transport via diffusion (extracellular to periplasm) | UDPgalactose [extracellular space] <=> UDPgalactose [periplasm] | several | - | WP_020333911.1 or WP_020335310.1 | -
UDPGLCURtex: UDP-D-glucuronate transport via diffusion (extracellular to periplasm) | UDP-D-glucuronate [extracellular space] <=> UDP-D-glucuronate [periplasm] | several | - | WP_020333911.1 or WP_020335310.1 | -
UDPGtex: UDPglucose transport via diffusion (extracellular to periplasm) | UDPglucose [extracellular space] <=> UDPglucose [periplasm] | several | - | WP_020333911.1 or WP_020335310.1 | -
UMPtex: UMP transport via diffusion (extracellular to periplasm) | UMP [extracellular space] <=> UMP [periplasm] | several | - | WP_020333911.1 or WP_020335310.1 | -
UREAtex: Urea transport via diffusion (extracellular to periplasm) | Urea [extracellular space] <=> Urea [periplasm] | several | - | WP_020333911.1 or WP_020335310.1 | -
VALtex: L-valine transport via diffusion (extracellular to periplasm) | L-Valine [extracellular space] <=> L-Valine [periplasm] | several | - | WP_014231597.1 or WP_020333911.1 or WP_020335310.1 or WP_020335677.1 | -
XANtex: Xanthine transport via diffusion (extracellular to periplasm) | Xanthine [extracellular space] <=> Xanthine [periplasm] | several | - | WP_020333911.1 or WP_020335310.1 | -
XMPtex: XMP transport via diffusion (extracellular to periplasm) | Xanthosine 5'-phosphate [extracellular space] <=> Xanthosine 5'-phosphate [periplasm] | several | - | WP_020333911.1 or WP_020335310.1 | -
XTSNtex: Xanthosine transport via diffusion (extracellular to periplasm) | Xanthosine [extracellular space] <=> Xanthosine [periplasm] | several | - | WP_020333911.1 or WP_020335310.1 | -
XYLtex: D-xylose transport via diffusion (extracellular to periplasm) | D-Xylose [extracellular space] <=> D-Xylose [periplasm] | several | - | WP_020333911.1 or WP_020335310.1 | -
XYLUtex: L-xylulose transport via diffusion (extracellular to periplasm) | L-Xylulose [extracellular space] <=> L-Xylulose [periplasm] | several | - | WP_020333911.1 or WP_020335310.1 | -
Zn2tex: Zinc (Zn+2) transport via diffusion (extracellular to periplasm) | Zinc [extracellular space] <=> Zinc [periplasm] | several | - | WP_014231597.1 or WP_020333911.1 or WP_020335310.1 or WP_020335677.1 | -